Valine, leucine, and isoleucine metabolism in Providencia sneebia DSM 19967
Subsystem of AGORA2 Providencia sneebia DSM 19967, a genome-scale metabolic model of Providencia sneebia DSM 19967, version 2.01. It holds 26 reactions and 22 genes.
Reactions are grouped by the subsystem they have in other AGORA2 strains.

reaction | equation | compartment | EC | gene rule | PMID
23DHMPO: (R)-2,3-Dihydroxy-3-methylpentanoate:NADP+ oxidoreductase | (R)-2,3-Dihydroxy-3-methylpentanoate + NADP+ <=> (R)-3-Hydroxy-3-methyl-2-oxopentanoate + H+ + NADPH | cytoplasm | 1.1.1.86 | OO7_RS00895 | -
2AHBUTI: (S)-2-Aceto-2-hydroxybutanoate isomerase | (S)-2-Aceto-2-hydroxybutanoate <=> (R)-3-Hydroxy-3-methyl-2-oxopentanoate | cytoplasm | 1.1.1.86, 5.4.99.3 | OO7_RS00895 | -
DHAD1: dihydroxy-acid dehydratase (2,3-dihydroxy-3-methylbutanoate) | (R)-2,3-Dihydroxy-3-methylbutanoate => 3-methyl-2-oxobutanoate + H2O | cytoplasm | 4.2.1.9 | OO7_RS00910 | -
3MOBS: 3-methyl-2-oxobutanoate synthase | 3-Carboxy-3-hydroxy-4-methylpentanoate + CoA + H+ <=> 3-methyl-2-oxobutanoate + Acetyl-CoA + H2O | cytoplasm | 2.3.3.13, 4.1.3.12 | OO7_RS13110 | -
VALTA: Valine Transaminase | 2-Oxoglutarate + L-valine <=> 3-methyl-2-oxobutanoate + L-glutamate | cytoplasm | 2.6.1.42, 2.6.1.6 | OO7_RS00915 | -
VPAMTr: Valine-pyruvate aminotransferase, reversible | Pyruvate + L-valine <=> 3-methyl-2-oxobutanoate + L-alanine | cytoplasm | 2.6.1.66 | OO7_RS02835 | -
ILETA: Isoleucine Transaminase | 2-Oxoglutarate + L-isoleucine <=> 3-methyl-2-oxopentanoate + L-glutamate | cytoplasm | 2.6.1.42 | OO7_RS00915 | -
OIVD3: 2-oxoisovalerate dehydrogenase (acylating; 3-methyl-2-oxopentanoate) | 3-methyl-2-oxopentanoate + CoA + NAD+ => 2-methylbutanoyl-CoA(4-) + CO2 + NADH | cytoplasm | 1.2.1.25 | - | -
ACOAD20: (S)-2-methylbutanoyl-CoA:oxygen 2,3-oxidoreductase | 2 2-methylbutanoyl-CoA(4-) + O2 => 2 2-methylcrotonoyl-CoA(4-) + 2 H2O | cytoplasm | 1.3.8.1 | OO7_RS05370 | -
LEUTA: Leucine Transaminase | 2-Oxoglutarate + L-leucine <=> 4-methyl-2-oxopentanoate + L-glutamate | cytoplasm | 2.6.1.42, 2.6.1.6, 2.6.1.67 | OO7_RS00915 | -
OIVD1r: 2-oxoisovalerate dehydrogenase (acylating; 4-methyl-2-oxopentaoate) | 4-methyl-2-oxopentanoate + CoA + NAD+ <=> CO2 + Isovaleryl-CoA + NADH | cytoplasm | 1.2.1.25 | - | -
DHAD2: Dihydroxy-acid dehydratase (2,3-dihydroxy-3-methylpentanoate) | (R)-2,3-Dihydroxy-3-methylpentanoate => 3-methyl-2-oxopentanoate + H2O | cytoplasm | 4.2.1.9 | OO7_RS00910 | -
HIBD: 3 hydroxyisobutyrate dehydrogenase | 3-hydroxy-2-methylpropanoate + NAD+ => 2-methyl-3-oxopropanoate + H+ + NADH | cytoplasm | 1.1.1.31 | OO7_RS15435 or OO7_RS11635 | -
MMSAD1: methylmalonate-semialdehyde dehydrogenase | 2-methyl-3-oxopropanoate + CoA + NAD+ => CO2 + NADH + Propanoyl-CoA | cytoplasm | 1.2.1.27 | OO7_RS11670 | -
IPMDr: 3-isopropylmalate dehydrogenase (EC 1.1.1.85) | 3-Carboxy-2-hydroxy-4-methylpentanoate + NAD+ <=> 3-Carboxy-4-methyl-2-oxopentanoate + H+ + NADH | cytoplasm | 1.1.1.85 | OO7_RS13115 | -
IPPMIa: 3-isopropylmalate dehydratase | 3-Carboxy-2-hydroxy-4-methylpentanoate <=> 2-Isopropylmaleate + H2O | cytoplasm | 4.2.1.33 | OO7_RS13125 or OO7_RS13120 or (OO7_RS13120 and OO7_RS13125) | -
IPPMIb: 2-isopropylmalate hydratase | 2-Isopropylmaleate + H2O <=> 3-Carboxy-3-hydroxy-4-methylpentanoate | cytoplasm | 4.2.1.33 | OO7_RS13125 or OO7_RS13120 or (OO7_RS13125 and OO7_RS13120) | -
KARA1: ketol-acid reductoisomerase (2,3-dihydroxy-3-methylbutanoate) | (R)-2,3-Dihydroxy-3-methylbutanoate + NADP+ <=> (S)-2-Acetolactate + H+ + NADPH | cytoplasm | 1.1.1.86 | OO7_RS00895 | -
ACLS_b: 2-Acetolactate pyruvate-lyase (carboxylating) | (S)-2-Acetolactate + Thiamine diphosphate <=> Hydroxy ethyl Thiamin diphosphate + Pyruvate | cytoplasm | 2.2.1.6 | (OO7_RS15605 or OO7_RS13095 or OO7_RS00925) and (OO7_RS00920 or OO7_RS13090 or OO7_RS15600) | -
ACHBPL: (S)-2-Aceto-2-hydroxybutanoate pyruvate-lyase (carboxylating) | 2-Oxobutanoate + Hydroxy ethyl Thiamin diphosphate <=> (S)-2-Aceto-2-hydroxybutanoate + Thiamine diphosphate | cytoplasm | 2.2.1.6 | (OO7_RS00920 or OO7_RS15600 or OO7_RS13090) and (OO7_RS15605 or OO7_RS13095 or OO7_RS00925) | -
ACLS_a: pyruvatethiamin diphosphate acetaldehydetransferase | H+ + Pyruvate + Thiamine diphosphate => CO2 + Hydroxy ethyl Thiamin diphosphate | cytoplasm | 2.2.1.6 | OO7_RS05930 or ((OO7_RS00920 or OO7_RS15600 or OO7_RS13090) and (OO7_RS13095 or OO7_RS15605 or OO7_RS00925)) or OO7_RS12940 | -
LPAMS: Lipoamide synthase | S-Acetyldihydrolipoamide + Thiamine diphosphate => Hydroxy ethyl Thiamin diphosphate + lipoamide | cytoplasm | 1.2.4.1 | OO7_RS12940 | -
ALACI: (S)-2-Acetolactate isomerase | (S)-2-Acetolactate <=> 2-Oxo-3-hydroxyisovalerate | cytoplasm | 5.4.99.3, 1.1.1.86 | OO7_RS00895 | -
KARA3: ketol-acid reductoisomerase (2,3-dihydroxy-3-methylbutanoate) | (R)-2,3-Dihydroxy-3-methylbutanoate + NADP+ <=> 2-Oxo-3-hydroxyisovalerate + H+ + NADPH | cytoplasm | 1.1.1.86 | OO7_RS00895 | -
MACCOAT: 2-Methylacetyl-CoA thiolase | 2-methylacetoacetyl-CoA(4-) + CoA => Acetyl-CoA + Propanoyl-CoA | cytoplasm | 2.3.1.16 | OO7_RS11640 or OO7_RS15440 | -
MMSAD3: methylmalonate-semialdehyde dehydrogenase (malonic semialdehyde) | CoA + 3-oxopropanoate + NAD+ => Acetyl-CoA + CO2 + NADH | cytoplasm | 1.2.1.27 | OO7_RS11670 | -